Lipid A biosynthesis in Constantimarinum furrinae ALE3EI

Genome GCF_014295415.1 (Bacteroidota); 9 of 9 orthologous groups present.

- LpxA, Acyl-[acyl carrier protein]--UDP-N-acetylglucosamine O-acyltransferase (COG1043; EC 2.3.1.129): ALE3EI_RS10770 (WP_186988539.1, 261 aa)
  a (3R)-hydroxyacyl-[ACP] + UDP-N-acetyl-alpha-D-glucosamine = a UDP-3-O-[(3R)-3-hydroxyacyl]-N-acetyl-alpha-D-glucosamine + holo-[ACP]
- LpxC, UDP-3-O-acyl-N-acetylglucosamine deacetylase (COG0774; EC 3.5.1.108): ALE3EI_RS10765 (WP_186988537.1, 468 aa)
  a UDP-3-O-[(3R)-3-hydroxyacyl]-N-acetyl-alpha-D-glucosamine + H2O = a UDP-3-O-[(3R)-3-hydroxyacyl]-alpha-D-glucosamine + acetate
- LpxD, UDP-3-O-[3-hydroxymyristoyl] glucosamine N-acyltransferase (COG1044; EC 2.3.1.191): ALE3EI_RS10760 (WP_186988535.1, 341 aa), ALE3EI_RS10780 (WP_186988543.1, 312 aa)
  a UDP-3-O-[(3R)-3-hydroxyacyl]-alpha-D-glucosamine + a (3R)-hydroxyacyl-[ACP] = a UDP-2-N,3-O-bis[(3R)-3-hydroxyacyl]-alpha-D-glucosamine + holo-[ACP] + H(+)
- LpxB, Lipid A disaccharide synthetase (COG0763; EC 2.4.1.182): ALE3EI_RS02600 (WP_186990550.1, 372 aa)
  a lipid X + a UDP-2-N,3-O-bis[(3R)-3-hydroxyacyl]-alpha-D-glucosamine = a lipid A disaccharide + UDP + H(+)
- LpxK, Tetraacyldisaccharide-1-P 4'-kinase (Lipid A 4'-kinase) (COG1663; EC 2.7.1.130): ALE3EI_RS01325 (WP_186990065.1, 338 aa)
  a lipid A disaccharide + ATP = a lipid IVA + ADP + H(+)
- KdsA, 3-deoxy-D-manno-octulosonic acid (KDO) 8-phosphate synthase (COG2877; EC 2.5.1.55): ALE3EI_RS08370 (WP_186987826.1, 272 aa)
  D-arabinose 5-phosphate + phosphoenolpyruvate + H2O = 3-deoxy-alpha-D-manno-2-octulosonate-8-phosphate + phosphate
- KdsB, CMP-2-keto-3-deoxyoctulosonic acid synthetase (COG1212; EC 2.7.7.38): ALE3EI_RS13775 (WP_186992365.1, 604 aa)
  3-deoxy-alpha-D-manno-oct-2-ulosonate + CTP = CMP-3-deoxy-beta-D-manno-octulosonate + diphosphate
- KdtA, 3-deoxy-D-manno-octulosonic-acid transferase (COG1519; EC 2.4.99.12;EC 2.4.99.13): ALE3EI_RS06680 (WP_186992167.1, 415 aa)
  a lipid IVA + CMP-3-deoxy-beta-D-manno-octulosonate = an alpha-Kdo-(2->6)-lipid IVA + CMP + H(+); an alpha-Kdo-(2->6)-lipid IVA + CMP-3-deoxy-beta-D-manno-octulosonate = an alpha-Kdo-(2->4)-alpha-Kdo-(2->6)-lipid IVA + CMP + H(+)
- LpxP, Palmitoleoyl-ACP: Kdo2-lipid-IV acyltransferase (COG1560; EC 2.3.1.242): ALE3EI_RS12255 (WP_186989069.1, 292 aa)
  (9Z)-hexadecenoyl-[ACP] + alpha-Kdo-(2->4)-alpha-Kdo-(2->6)-lipid IVA (E. coli) = (9Z)-hexadecenoyl-(Kdo)2-lipid IVA (E. coli) + holo-[ACP]
